LOC105175199 targets
Sesamum indicum, PlantRegMap

Method: promoter scan with the factor's binding motif, no further support

Genes with the motif in their promoter (169):
LOC105155267, LOC105155484, LOC105155507, LOC105155536, LOC105155980, LOC105155990, LOC105155991, LOC105155998, LOC105156095, LOC105156542, LOC105156686, LOC105156728, LOC105156883, LOC105157132, LOC105157210, LOC105157283, LOC105157335, LOC105157429, LOC105157706, LOC105157727, LOC105157728, LOC105157760, LOC105158424, LOC105158458, LOC105158459,
LOC105158691, LOC105158710, LOC105159037, LOC105159173, LOC105159375, LOC105159531, LOC105159619, LOC105159810, LOC105159944, LOC105160025, LOC105160053, LOC105160211, LOC105160212, LOC105160834, LOC105161407, LOC105161675, LOC105161685, LOC105161686, LOC105161755, LOC105162049, LOC105162307, LOC105162552, LOC105162830, LOC105162945, LOC105162978,
LOC105163168, LOC105163247, LOC105163335, LOC105163843, LOC105163991, LOC105164361, LOC105164642, LOC105164743, LOC105164804, LOC105165094, LOC105165370, LOC105165480, LOC105165548, LOC105165654, LOC105165755, LOC105165986, LOC105166011, LOC105166160, LOC105166233, LOC105166729, LOC105167313, LOC105167648, LOC105168144, LOC105168448, LOC105168572,
LOC105168670, LOC105168707, LOC105168710, LOC105168745, LOC105168938, LOC105169179, LOC105169210, LOC105169349, LOC105169650, LOC105169654, LOC105169716, LOC105169999, LOC105170537, LOC105170678, LOC105170926, LOC105170955, LOC105171083, LOC105171617, LOC105172076, LOC105172127, LOC105172225, LOC105172347, LOC105172513, LOC105172635, LOC105172773,
LOC105172837, LOC105172874, LOC105172897, LOC105172937, LOC105173147, LOC105173162, LOC105173188, LOC105173433, LOC105173770, LOC105173822, LOC105174121, LOC105174442, LOC105174532, LOC105174534, LOC105174636, LOC105174643, LOC105175072, LOC105175143, LOC105175223, LOC105175393, LOC105175442, LOC105175691, LOC105175783, LOC105175925, LOC105175988,
LOC105176109, LOC105176145, LOC105176273, LOC105176369, LOC105176388, LOC105176544, LOC105176557, LOC105176597, LOC105176599, LOC105176625, LOC105176778, LOC105177017, LOC105177021, LOC105177387, LOC105177463, LOC105177507, LOC105177644, LOC105177758, LOC105177794, LOC105178436, LOC105178468, LOC105178511, LOC105178587, LOC105178588, LOC105178643,
LOC105178771, LOC105178849, LOC105178898, LOC105179083, LOC105179225, LOC105179427, LOC105179584, LOC105179682, LOC105179744, LOC105179778, LOC105179869, LOC105179871, LOC105179877, LOC105179899, LOC105180175, LOC105180374, TRNAA-AGC, TRNAC-GCA, TRNAE-UUC
